# Benzoate degradation - Dorea formicigenerans
KEGG pathway dfm00362
Organism: Dorea formicigenerans (Prokaryotes > Bacteria > Clostridia > Dorea)
The steps and any description are KEGG's general ones. This genome's genes are matched to them by orthology.
Class: Metabolism > Xenobiotics biodegradation and metabolism

## Reactions
2-Carboxy-2,5-dihydro-5-oxofuran-2-acetate <=> 2-Oxo-2,3-dihydrofuran-5-acetate. 2-Carboxy-2,5-dihydro-5-oxofuran-2-acetate <=> 2-Oxo-2,3-dihydrofuran-5-acetate + CO2 (R03470, EC 4.1.1.44). Catalysed by 4-carboxymuconolactone decarboxylase: NQ560_03605.
Glutaconyl-1-CoA => Crotonoyl-CoA. Glutaconyl-1-CoA <=> Crotonoyl-CoA + CO2 (R03028, EC 1.3.8.6, 7.2.4.5). Catalysed by carboxybiotin decarboxylase: NQ560_07225; glutaconyl-CoA/methylmalonyl-CoA decarboxylase subunit gamma: NQ560_07220.

## Compounds on the reference map, across all species
Pyruvate; Acetyl-CoA; Oxaloacetate; Acetaldehyde; Catechol; Succinyl-CoA; Phenol; 4-Hydroxybenzoate; Benzoate; 2,3-Dihydroxybenzoate; 3,4-Dihydroxybenzoate; Acetoacetyl-CoA; Benzoyl-CoA; Glutaryl-CoA; Hydroquinone; 3-Hydroxybenzoate; 2-Hydroxy-2,4-pentadienoate; 2,5-Dihydroxybenzoate; 2-Hydroxymuconate semialdehyde; 3-Oxoadipate; Crotonoyl-CoA; Pimeloyl-CoA; (S)-3-Hydroxybutanoyl-CoA; 3-Carboxy-cis,cis-muconate; 2-Carboxy-2,5-dihydro-5-oxofuran-2-acetate; Benzene; Resorcinol; 2-Maleylacetate; 3-Oxoadipyl-CoA; Glutaconyl-1-CoA; cis,cis-Muconate; 2-Hydroxymuconate; 4-Methoxybenzoate; Benzene-1,2,4-triol; 4-Hydroxybenzoyl-CoA; gamma-Oxalocrotonate; 2-Oxo-2,3-dihydrofuran-5-acetate; 4-Hydroxy-2-oxopentanoate; 2-Pyrone-4,6-dicarboxylate; 3-Hydroxy-cis,cis-muconate; 4-Oxocyclohexanecarboxylate; cis-1,2-Dihydrobenzene-1,2-diol; 4-Carboxy-4-hydroxy-2-oxoadipate; (1E,3E)-4-Hydroxybuta-1,3-diene-1,2,4-tricarboxylate; trans-4-Hydroxycyclohexanecarboxylate; (1E)-4-Oxobut-1-ene-1,2,4-tricarboxylate; 3-Carboxy-2-hydroxymuconate semialdehyde; 4-Carboxy-2-hydroxymuconate semialdehyde; 3-Carboxy-2,5-dihydro-5-oxofuran-2-acetate; 2-Hydroxy-2-hydropyrone-4,6-dicarboxylate; Parapyruvate; 4-Methylene-2-oxoglutarate; (1R,6S)-1,6-Dihydroxycyclohexa-2,4-diene-1-carboxylate; Cyclohexa-1,5-diene-1-carbonyl-CoA; 2-Aminobenzenesulfonate; 3-Sulfocatechol; 3-Hydroxypimeloyl-CoA; 3-Oxopimeloyl-CoA; 6-Carboxyhex-2-enoyl-CoA; 6-Hydroxycyclohex-1-ene-1-carbonyl-CoA; Cyclohexa-2,5-diene-1-carbonyl-CoA; Cyclohexa-1,4-diene-1-carbonyl-CoA; Cyclohex-1-ene-1-carbonyl-CoA; 2-Hydroxycyclohexane-1-carbonyl-CoA; 2-Oxocyclohexane-1-carbonyl-CoA; 6-Oxocyclohex-1-ene-1-carbonyl-CoA; Cyclohexane-1-carboxylate; Cyclohexane-1-carbonyl-CoA; 5-Carboxy-2-pentenoyl-CoA; (S)-5-Oxo-2,5-dihydrofuran-2-acetate; 3,4-Didehydroadipyl-CoA; 3,4-Didehydroadipyl-CoA semialdehyde; 2,3-Epoxy-2,3-dihydrobenzoyl-CoA; 2,6-Dihydroxybenzoate; cis-4-Hydroxycyclohexane-1-carboxylate; 4-Oxocyclohex-2-ene-1-carboxylate; 4-Oxocyclohex-2,5-dienecarboxylate

## Related pathways
Glycolysis / Gluconeogenesis; Citrate cycle (TCA cycle); Tyrosine metabolism; Phenylalanine metabolism; Folate biosynthesis
